# Aminoacyl-tRNA biosynthesis - Alicyclobacillus sp. SO9
KEGG pathway alic00970
Organism: Alicyclobacillus sp. SO9 (Prokaryotes > Bacteria > Bacilli > Alicyclobacillus)
The steps and any description are KEGG's general ones. This genome's genes are matched to them by orthology.
Only part of this genome's gene assignments is listed here.
Class: Genetic Information Processing > Translation

Reactions:
  L-Arginine => L-Arginyl-tRNA(Arg). ATP + L-Arginine + tRNA(Arg) <=> AMP + Diphosphate + L-Arginyl-tRNA(Arg) (R03646, EC 6.1.1.19). Catalysed by arginyl-tRNA synthetase: argS (GI364_02905).
  L-Asparagine => L-Asparaginyl-tRNA(Asn). ATP + L-Asparagine + tRNA(Asn) <=> AMP + Diphosphate + L-Asparaginyl-tRNA(Asn) (R03648, EC 6.1.1.22). Catalysed by asparaginyl-tRNA synthetase: asnS (GI364_12115).
  L-Asparaginyl-tRNA(Asn) => L-Aspartyl-tRNA(Asn). L-Asparaginyl-tRNA(Asn) + L-Glutamate + Orthophosphate + ADP <=> L-Aspartyl-tRNA(Asn) + L-Glutamine + ATP + H2O (R04212, EC 6.3.5.6). Catalysed by aspartyl-tRNA(Asn)/glutamyl-tRNA(Gln) amidotransferase subunit B: gatB (GI364_05685); aspartyl-tRNA(Asn)/glutamyl-tRNA(Gln) amidotransferase subunit C: gatC (GI364_05675).
  Glutaminyl-tRNA => L-Glutamyl-tRNA(Gln). Glutaminyl-tRNA + L-Glutamate + Orthophosphate + ADP <=> L-Glutamyl-tRNA(Gln) + L-Glutamine + ATP + H2O (R03905, EC 6.3.5.7). Catalysed by aspartyl-tRNA(Asn)/glutamyl-tRNA(Gln) amidotransferase subunit B: gatB; aspartyl-tRNA(Asn)/glutamyl-tRNA(Gln) amidotransferase subunit C: gatC.
  L-Histidine => L-Histidyl-tRNA(His). ATP + L-Histidine + tRNA(His) <=> AMP + Diphosphate + L-Histidyl-tRNA(His) (R03655, EC 6.1.1.21). Catalysed by histidyl-tRNA synthetase: GI364_15630.
  L-Lysine => L-Lysyl-tRNA. ATP + L-Lysine + tRNA(Lys) <=> AMP + Diphosphate + L-Lysyl-tRNA (R03658, EC 6.1.1.6). Catalysed by lysyl-tRNA synthetase, class II: lysS (GI364_02720).
  L-Methionine => L-Methionyl-tRNA. ATP + L-Methionine + tRNA(Met) <=> AMP + Diphosphate + L-Methionyl-tRNA (R03659, EC 6.1.1.10). Catalysed by methionyl-tRNA synthetase: metG (GI364_02480).
  L-Phenylalanine => L-Phenylalanyl-tRNA(Phe). ATP + L-Phenylalanine + tRNA(Phe) <=> AMP + Diphosphate + L-Phenylalanyl-tRNA(Phe) (R03660, EC 6.1.1.20). Catalysed by phenylalanyl-tRNA synthetase alpha chain: pheS (GI364_16200).
  L-Serine => L-Seryl-tRNA(Ser). ATP + L-Serine + tRNA(Ser) <=> AMP + Diphosphate + L-Seryl-tRNA(Ser) (R03662, EC 6.1.1.11). Catalysed by seryl-tRNA synthetase: serS (GI364_00090).
  L-Threonine => L-Threonyl-tRNA(Thr). ATP + L-Threonine + tRNA(Thr) <=> AMP + Diphosphate + L-Threonyl-tRNA(Thr) (R03663, EC 6.1.1.3). Catalysed by threonyl-tRNA synthetase: thrS (GI364_13915), thrS (GI364_17025).
  L-Tryptophan => L-Tryptophanyl-tRNA(Trp). ATP + L-Tryptophan + tRNA(Trp) <=> AMP + Diphosphate + L-Tryptophanyl-tRNA(Trp) (R03664, EC 6.1.1.2). Catalysed by tryptophanyl-tRNA synthetase: trpS (GI364_14950), trpS (GI364_19250).
  L-Aspartate => L-Aspartyl-tRNA(Asp). tRNA(Asp) + L-Aspartate + ATP <=> L-Aspartyl-tRNA(Asp) + Diphosphate + AMP (R05577, EC 6.1.1.12). Catalysed by aspartyl-tRNA synthetase: aspS (GI364_15625).
  L-Serine => L-Seryl-tRNA(Sec). ATP + L-Serine + tRNA(Sec) <=> AMP + Diphosphate + L-Seryl-tRNA(Sec) (R08218, EC 6.1.1.11). Catalysed by seryl-tRNA synthetase: serS.

Other genes on the map:
  GI364_00585: tRNA-Asp [K14221]
  GI364_06615: tRNA-Ile [K14227]
  GI364_15990: tRNA-Sec [K14238]
